EMBL GEMs Nocardia nova SH22a: TCA cycle
Organism: Nocardia nova SH22a
4 reactions and 9 genes.
The model file names no subsystems; reactions are grouped by the subsystem or pathway that their identifiers have in BiGG, VMH, KEGG or MetaCyc, so a group may be only a fragment of its pathway.

- 2-Oxoglutarate + CoA + H+ + Oxidized ferredoxin => CO2 + Succinyl-CoA + Reduced ferredoxin in the cytosol. 2-oxoglutarate synthase (rev) (EC 1.2.7.3), no gene assigned.
- ATP + Bicarbonate + Pyruvate => ADP + H+ + Oxaloacetate + Phosphate in the cytosol. Pyruvate carboxylase (EC 6.4.1.1), encoded by WP_025347715.1 or WP_025351467.1 or WP_025351795.1 or WP_081769430.1.
- NAD+ + Dihydrolipoamide => H+ + NADH + Lipoamide in the cytosol. Pyruvate dehydrogenase (dihydrolipoamide dehydrogenase) reversible (EC 1.8.1.4), encoded by WP_025350784.1 or WP_025351283.1 or WP_025353170.1 or (WP_025347457.1 and WP_025347762.1).
- 2-Oxoglutarate + H+ + Lipoamide <=> CO2 + S Succinyldihydrolipoamide in the cytosol. Oxoglutarate dehydrogenase (lipoamide) (EC 1.2.4.2), no gene assigned.

Genes: WP_025347715.1, WP_025351467.1, WP_025351795.1, WP_081769430.1, WP_025350784.1, WP_025351283.1, WP_025353170.1, WP_025347457.1, WP_025347762.1